Canavanine biosynthesis

Organism: Oryza brachyantha
Source: Plant Reactome R-OBR-1119444; GO: amino acid biosynthetic process (GO:0008652)

Inferred computationally, by protein orthology, from the curated rice pathway; names of forms and residue numbers follow that pathway's proteins.

Part of: Amino acid biosynthesis

Steps in order:

1. L-canaline+carbamoyl-phosphate->O-ureidohomoserine+phosphate
Inputs: L-canaline + CAP
Outputs: O-ureidohomoserine + Pi
Takes place in: cytosol
Enzyme or catalyst: Ornithine carbamoyltransferase, ornithine carbamoyltransferase activity (EC 2.1.3.3)
Where:
  CAP = carbamoyl phosphate(2-)
  Ornithine carbamoyltransferase = any of OB08G17270, OB02G36570
Leads to: step 2

2. O-ureidohomoserine+L-aspartate+ATP->canavaninosuccinate+AMP+diphosphate
Inputs: O-ureidohomoserine + L-Asp + ATP
Outputs: canavaninosuccinate + AMP + PPi
Takes place in: cytosol
Enzyme or catalyst: LOC102715907, argininosuccinate synthase activity (EC 6.3.4.5)
Where:
  L-Asp = L-aspartate(1-)

Genes (3): LOC102715907, OB02G36570, OB08G17270